# Cellular respiration > oxidative phosphorylation > cytochrome c oxidase complex > plant-specific components

Organism: Solanum lycopersicum
Source: MapMan bin assignment (MapMan store resource 539)

Cellular respiration > oxidative phosphorylation > cytochrome c oxidase complex > plant-specific components > component Cox-X1 (3):
LOC101256324, LOC101257510, Solyc06g050870

Cellular respiration > oxidative phosphorylation > cytochrome c oxidase complex > plant-specific components > component Cox-X2 (2):
Solyc10g080190 Solyc04g150111

Identifier: 2.4.5.2
Parent bin: Cellular respiration > oxidative phosphorylation > cytochrome c oxidase complex
Child terms with annotated genes: Cellular respiration > oxidative phosphorylation > cytochrome c oxidase complex > plant-specific components > component Cox-X1 (3); Cellular respiration > oxidative phosphorylation > cytochrome c oxidase complex > plant-specific components > component Cox-X2 (2)
